A KEGG organism pathway
Organism: Thermofilum adornatum 1505 (Prokaryotes > Archaea > Thermoproteota > Thermofilum)
Projected from a reference pathway through KEGG orthologs, so not all of it need apply to this organism.

Reactions
- 3'-Phosphoadenylyl sulfate => Sulfite. Thioredoxin + 3'-Phosphoadenylyl sulfate <=> Thioredoxin disulfide + Sulfite + Adenosine 3',5'-bisphosphate (R02021, EC 1.8.4.8). Catalysed by phosphoadenosine phosphosulfate reductase: TCARB_0023.
- O-Acetyl-L-serine + Hydrogen sulfide => L-Cysteine. O-Acetyl-L-serine + Hydrogen sulfide <=> L-Cysteine + Acetate (R00897, EC 2.5.1.47, 2.5.1.65). Catalysed by cysteine synthase: TCARB_0795; cysteine synthase / O-phosphoserine sulfhydrylase / cystathionine beta-synthase: TCARB_1222.
- 3'-Phosphoadenylyl sulfate => Adenylyl sulfate. 3'-Phosphoadenylyl sulfate + H2O <=> Adenylyl sulfate + Orthophosphate (R00508, EC 3.1.3.7). Catalysed by bifunctional oligoribonuclease and PAP phosphatase NrnA: TCARB_0310.
- Hydrogen sulfide => Polysulfide. n Hydrogen sulfide + n Quinone <=> Polysulfide + n Hydroquinone (R10152, EC 1.8.5.4). Catalysed by sulfide:quinone oxidoreductase: TCARB_1197.

This pathway is Sulfur metabolism - Thermofilum adornatum 1505.
KEGG pathway tcb00920
Class: Metabolism > Energy metabolism

Modules complete in this genome
- Sulfur reduction, sulfur => sulfide (M00986)
